Betaine biosynthesis via choline pathway in Phyllobacterium sophorae

Class: Amine and polyamine biosynthesis. Proteins placed by automatic annotation (unreviewed entries).

Sub-pathway: betaine from betaine aldehyde
Step 1 of 1: betaine-aldehyde dehydrogenase (EC 1.2.1.8); choline dehydrogenase (EC 1.1.99.1). Genes: betA (CU103_23675, A0A2P7B4G4)
  betaine aldehyde + NAD(+) + H2O = glycine betaine + NADH + 2 H(+) [RHEA:15305]
  choline + A = betaine aldehyde + AH2 [RHEA:17433]
Step 1 of 1: betaine-aldehyde dehydrogenase (EC 1.2.1.8). Genes: betB (CU103_23670, A0A2P7B4L6)
  betaine aldehyde + NAD(+) + H2O = glycine betaine + NADH + 2 H(+) [RHEA:15305]
  betaine aldehyde + NADP(+) + H2O = glycine betaine + NADPH + 2 H(+) [RHEA:30067]

Not placed at a step:
Other members. Genes: betI (CU103_23685, A0A2P7B4H7)
